Transport, Outer Membrane in Agrococcus casei LMG 22410
Subsystem of EMBL GEMs Agrococcus casei LMG 22410, a genome-scale metabolic model of Agrococcus casei LMG 22410. It holds 7 reactions and 1 gene.
The model file names no subsystems; reactions are grouped by the subsystem or pathway that their identifiers have in BiGG, VMH, KEGG or MetaCyc, so a group may be only a fragment of its pathway.

reaction | equation | compartment | EC | gene rule | PMID
Arsenate transporter (extracellular to periplasm) | Arsenate [extracellular space] ⇌ Arsenate [periplasm] | several | - | - | -
Catechol transport via diffusion  extracellular to periplasm | Catechol [extracellular space] ⇌ Catechol [periplasm] | several | - | - | -
Fatty acid (dodecanoate) transport via facilitated irreversible diffusion (extracellular to periplasm) | Dodecanoate (n-C12:0) [extracellular space] → Dodecanoate (n-C12:0) [periplasm] | several | - | - | -
4-hydroxyphenylacetate transport via diffusion (extracellular to periplasm) | 4-Hydroxyphenylacetate [extracellular space] ⇌ 4-Hydroxyphenylacetate [periplasm] | several | - | CZ674_RS02660 [WP_086991002_1] | -
Protoheme transport irreversible out via diffusion (periplasm to extracellular) | Protoheme [periplasm] → Protoheme [extracellular space] | several | - | - | -
Salmochelin S4 Fe III transport via ton system extracellular | H+ [periplasm] + Salmochelin-S4-Fe-III [extracellular space] → H+ [cytosol] + Salmochelin-S4-Fe-III [periplasm] | several | - | - | -
Tetradecanoate transport via facilitated irreversible diffusion (extracellular to periplasm) | Tetradecanoate (n-C14:0) [extracellular space] → Tetradecanoate (n-C14:0) [periplasm] | several | - | - | -